# Carbon fixation pathways in prokaryotes - Thauera sinica
KEGG pathway thk00720
Organism: Thauera sinica (Prokaryotes > Bacteria > Betaproteobacteria > Thauera)
Projected from a reference pathway through KEGG orthologs, so not all of it need apply to this organism.
Class: Metabolism > Energy metabolism

[Phosphate acetyltransferase-acetate kinase pathway, acetyl-CoA => acetate (module M00579, complete in this genome)]
1) Acetyl-CoA <=> Acetyl phosphate. Acetyl-CoA + Orthophosphate <=> CoA + Acetyl phosphate (R00230, EC 2.3.1.8). Catalysed by phosphate acetyltransferase: CCZ27_05745, CCZ27_16065.
2) Acetyl phosphate <=> Acetate. ATP + Acetate <=> ADP + Acetyl phosphate (R00315, EC 2.7.2.1). Catalysed by acetate kinase: CCZ27_05750, CCZ27_16070, CCZ27_18145.

[Reductive citrate cycle (Arnon-Buchanan cycle) (module M00173, partly present)]
1) Acetyl-CoA => Pyruvate. 2 Reduced ferredoxin + Acetyl-CoA + CO2 + 2 H+ <=> 2 Oxidized ferredoxin + Pyruvate + CoA (R01196, EC 1.2.7.1). Catalysed by pyruvate-ferredoxin/flavodoxin oxidoreductase: nifJ (CCZ27_20920). Alternatively: Pyruvate + CoA + Oxidized flavodoxin <=> Acetyl-CoA + CO2 + Reduced flavodoxin (R10866, EC 1.2.8.1). Catalysed by pyruvate-ferredoxin/flavodoxin oxidoreductase: nifJ.
2) Pyruvate => Phosphoenolpyruvate. ATP + Pyruvate + H2O <=> AMP + Phosphoenolpyruvate + Orthophosphate (R00199, EC 2.7.9.2). Catalysed by pyruvate, water dikinase: CCZ27_07325, CCZ27_11065. Alternatively: ATP + Pyruvate + Orthophosphate <=> AMP + Phosphoenolpyruvate + Diphosphate (R00206, EC 2.7.9.1). Catalysed by pyruvate, orthophosphate dikinase: CCZ27_11865.
3) Phosphoenolpyruvate => Oxaloacetate. Orthophosphate + Oxaloacetate <=> H2O + Phosphoenolpyruvate + CO2 (R00345, EC 4.1.1.31). Catalysed by phosphoenolpyruvate carboxylase: CCZ27_02760.
- Alternative to steps 2-3: Pyruvate => Oxaloacetate. ATP + Pyruvate + HCO3- <=> ADP + Orthophosphate + Oxaloacetate (R00344, EC 6.4.1.1). Catalysed by pyruvate carboxylase: CCZ27_07435.
4) Oxaloacetate => (S)-Malate. (S)-Malate + NAD+ <=> Oxaloacetate + NADH + H+ (R00342, EC 1.1.1.37). Catalysed by malate dehydrogenase: CCZ27_06420.
5) (S)-Malate <=> Fumarate. (S)-Malate <=> Fumarate + H2O (R01082, EC 4.2.1.2). Catalysed by fumarate hydratase, class I: CCZ27_11055; fumarate hydratase, class II: fumC (CCZ27_14830).
6) Fumarate <=> Succinate. Quinone + Succinate <=> Hydroquinone + Fumarate (R02164, EC 1.3.5.1). Catalysed by succinate dehydrogenase flavoprotein subunit: sdhA (CCZ27_06440); succinate dehydrogenase iron-sulfur subunit: sdhB (CCZ27_06445); succinate dehydrogenase cytochrome b subunit: sdhC (CCZ27_06430); succinate dehydrogenase membrane anchor subunit: sdhD (CCZ27_06435).
7) Succinate => Succinyl-CoA. ATP + Succinate + CoA <=> ADP + Orthophosphate + Succinyl-CoA (R00405, EC 6.2.1.5). Catalysed by succinyl-CoA synthetase alpha subunit: CCZ27_00910; succinyl-CoA synthetase beta subunit: CCZ27_00905.
8) Succinyl-CoA => 2-Oxoglutarate. Reaction R01197. No gene is listed for this step.
9) 2-Oxoglutarate => Isocitrate. Isocitrate + NADP+ <=> 2-Oxoglutarate + CO2 + NADPH + H+ (R00267, EC 1.1.1.42). Catalysed by isocitrate dehydrogenase: CCZ27_12995, CCZ27_20240.
10) Isocitrate => cis-Aconitate. Isocitrate <=> cis-Aconitate + H2O (R01900, EC 4.2.1.3). Catalysed by aconitate hydratase 2 / 2-methylisocitrate dehydratase: acnB (CCZ27_06350); aconitate hydratase A / 2-methylisocitrate dehydratase: acnA (CCZ27_09670).
11) cis-Aconitate => Citrate. Citrate <=> cis-Aconitate + H2O (R01325, EC 4.2.1.3). Catalysed by aconitate hydratase 2 / 2-methylisocitrate dehydratase: acnB; aconitate hydratase A / 2-methylisocitrate dehydratase: acnA.
12) Citrate => (3S)-Citryl-CoA. Reaction R01322. No gene is listed for this step.
13) (3S)-Citryl-CoA => Oxaloacetate + Acetyl-CoA. Reaction R00354. No gene is listed for this step.

[Further reactions]
- Acetyl-CoA => Malonyl-CoA. ATP + Acetyl-CoA + HCO3- <=> ADP + Orthophosphate + Malonyl-CoA (R00742, EC 6.4.1.2). Catalysed by acetyl-CoA carboxylase, biotin carboxylase subunit: accC (CCZ27_01875); acetyl-CoA carboxylase carboxyl transferase subunit alpha: CCZ27_02165; acetyl-CoA carboxylase carboxyl transferase subunit beta: CCZ27_04435; acetyl-CoA carboxylase biotin carboxyl carrier protein: accB (CCZ27_01880).
- (R)-Methylmalonyl-CoA <=> Succinyl-CoA (R00833, EC 5.4.99.2). Catalysed by methylmalonyl-CoA mutase: CCZ27_14815.
- Acetoacetyl-CoA => Acetyl-CoA. 2 Acetyl-CoA <=> CoA + Acetoacetyl-CoA (R00238, EC 2.3.1.9). Catalysed by acetyl-CoA C-acetyltransferase: CCZ27_11085, CCZ27_15620, CCZ27_16615, CCZ27_16705, CCZ27_17830.
- 10-Formyltetrahydrofolate => 5,10-Methenyltetrahydrofolate. 5,10-Methenyltetrahydrofolate + H2O <=> 10-Formyltetrahydrofolate + H+ (R01655, EC 3.5.4.9). Catalysed by methylenetetrahydrofolate dehydrogenase (NADP+) / methenyltetrahydrofolate cyclohydrolase: CCZ27_11985.
- 5,10-Methenyltetrahydrofolate => 5,10-Methylenetetrahydrofolate. 5,10-Methylenetetrahydrofolate + NADP+ <=> 5,10-Methenyltetrahydrofolate + NADPH (R01220, EC 1.5.1.5). Catalysed by methylenetetrahydrofolate dehydrogenase (NADP+) / methenyltetrahydrofolate cyclohydrolase: CCZ27_11985.
- 5,10-Methylenetetrahydrofolate => 5-Methyltetrahydrofolate. 5-Methyltetrahydrofolate + NAD+ <=> 5,10-Methylenetetrahydrofolate + NADH + H+ (R07168, EC 1.5.1.54). Catalysed by methylenetetrahydrofolate reductase (NADH): CCZ27_17995, metF (CCZ27_21760).
- Acetate => Acetyl-CoA. ATP + Acetate + CoA <=> AMP + Diphosphate + Acetyl-CoA (R00235, EC 6.2.1.1). Catalysed by acetyl-CoA synthetase: CCZ27_01710, acs (CCZ27_11050).

[Modules complete in this genome]
- Phosphate acetyltransferase-acetate kinase pathway, acetyl-CoA => acetate (M00579)
